Phosphatidylethanolamine biosynthesis in Plasmodium relictum

Class: Phospholipid metabolism. Proteins placed by automatic annotation (unreviewed entries).

Sub-pathway: phosphatidylethanolamine from CDP-diacylglycerol
Step 2 of 2: phosphatidylserine decarboxylase (EC 4.1.1.65). Genes: PSD (PRELSG_0725500, A0A1J1H4K6)
  a 1,2-diacyl-sn-glycero-3-phospho-L-serine + H(+) = a 1,2-diacyl-sn-glycero-3-phosphoethanolamine + CO2 [RHEA:20828]

Not placed at a step:
Other members. Genes: ECT (PRELSG_1250200, A0A1J1HAG9)
